# Vitamin B6 metabolism - Portunus trituberculatus (swimming crab)
KEGG pathway ptru00750
Organism: Portunus trituberculatus (swimming crab) (Eukaryotes > Animals > other Arthropods > Crustaceans)
Genes are placed on KEGG's reference pathway by orthology. The organism may not use every step.
Class: Metabolism > Metabolism of cofactors and vitamins

## Reactions
  2-Oxo-3-hydroxy-4-phosphobutanoate <=> O-Phospho-4-hydroxy-L-threonine. O-Phospho-4-hydroxy-L-threonine + 2-Oxoglutarate <=> 2-Oxo-3-hydroxy-4-phosphobutanoate + L-Glutamate (R05085, EC 2.6.1.52). Catalysed by phosphoserine aminotransferase: 123500054.
  Pyridoxine phosphate => Pyridoxal phosphate. Pyridoxine phosphate + Oxygen <=> Hydrogen peroxide + Pyridoxal phosphate (R00278, EC 1.4.3.5). Catalysed by pyridoxamine 5'-phosphate oxidase: 123514831.
  Pyridoxal => Pyridoxal phosphate. ATP + Pyridoxal <=> ADP + Pyridoxal phosphate (R00174, EC 2.7.1.35). Catalysed by pyridoxine kinase: 123512000.
  Pyridoxal phosphate => Pyridoxal. Pyridoxal phosphate + H2O <=> Pyridoxal + Orthophosphate (R00173, EC 3.1.3.74). Catalysed by pyridoxal phosphate phosphatase PHOSPHO2: 123520652.
  Pyridoxine <=> Pyridoxal. Pyridoxine + Oxygen <=> Pyridoxal + Hydrogen peroxide (R01711, EC 1.4.3.5). Catalysed by pyridoxamine 5'-phosphate oxidase: 123514831.
  Pyridoxine => Pyridoxine phosphate. ATP + Pyridoxine <=> ADP + Pyridoxine phosphate (R01909, EC 2.7.1.35). Catalysed by pyridoxine kinase: 123512000.
  Pyridoxine phosphate => Pyridoxine. Pyridoxine + Orthophosphate <=> Pyridoxine phosphate + H2O (R01911, EC 3.1.3.74). Catalysed by pyridoxal phosphate phosphatase PHOSPHO2: 123520652.
  Pyridoxamine phosphate => Pyridoxal phosphate. Pyridoxamine phosphate + H2O + Oxygen <=> Pyridoxal phosphate + Ammonia + Hydrogen peroxide (R00277, EC 1.4.3.5). Catalysed by pyridoxamine 5'-phosphate oxidase: 123514831.
  Pyridoxamine <=> Pyridoxal. Pyridoxamine + H2O + Oxygen <=> Pyridoxal + Ammonia + Hydrogen peroxide (R01710, EC 1.4.3.5). Catalysed by pyridoxamine 5'-phosphate oxidase: 123514831.
  Pyridoxamine => Pyridoxamine phosphate. ATP + Pyridoxamine <=> ADP + Pyridoxamine phosphate (R02493, EC 2.7.1.35). Catalysed by pyridoxine kinase: 123512000.
  Pyridoxamine phosphate => Pyridoxamine. Pyridoxamine + Orthophosphate <=> Pyridoxamine phosphate + H2O (R02494, EC 3.1.3.74). Catalysed by pyridoxal phosphate phosphatase PHOSPHO2: 123520652.
